Organism: Arabidopsis thaliana
Source: MapMan bin assignment (PLAZA 5.0)

Component (1):
- AT1G09330 (golgi apparatus membrane protein-like protein ECHIDNA protein)

Component YIP4 (2):
- AT2G18840 (Integral membrane Yip1 family protein)
- AT4G30260 (Integral membrane Yip1 family protein)

Component YIP5 (2):
AT3G05280 AT5G27490

MapMan bin: Vesicle trafficking > exocytic trafficking > secretory vesicle trafficking > ECHIDNA-YIP trafficking complex
Identifier: 22.5.3.2
Parent bin: Vesicle trafficking > exocytic trafficking > secretory vesicle trafficking
Child terms with annotated genes: Vesicle trafficking > exocytic trafficking > secretory vesicle trafficking > ECHIDNA-YIP trafficking complex > component ECHIDNA (1); Vesicle trafficking > exocytic trafficking > secretory vesicle trafficking > ECHIDNA-YIP trafficking complex > component YIP4 (2); Vesicle trafficking > exocytic trafficking > secretory vesicle trafficking > ECHIDNA-YIP trafficking complex > component YIP5 (2)
